7-cyano-7-deazaguanine biosynthesis in Cohnella endophytica

Class: Purine metabolism. Proteins placed by automatic annotation (unreviewed entries).

Member: 6-carboxytetrahydropterin synthase (EC 4.1.2.50). Genes: D7Z26_17015 (A0A494XLI9)
  7,8-dihydroneopterin 3'-triphosphate + H2O = 6-carboxy-5,6,7,8-tetrahydropterin + triphosphate + acetaldehyde + 2 H(+) [RHEA:27966]
Member: 7-carboxy-7-deazaguanine synthase (EC 4.3.99.3). Genes: queE (D7Z26_17020, A0A494XTQ8)
  6-carboxy-5,6,7,8-tetrahydropterin + H(+) = 7-carboxy-7-carbaguanine + NH4(+) [RHEA:27974]
Member: 7-cyano-7-deazaguanine synthase (EC 6.3.4.20). Genes: queC (D7Z26_17010, A0A494XL97)
  7-carboxy-7-carbaguanine + NH4(+) + 2 ATP = 7-cyano-7-carbaguanine + 2 AMP + 2 diphosphate + 2 H(+) [RHEA:27982]
